Organism: Trichoplax adhaerens. Proteins placed by automatic annotation (unreviewed entries).

Sub-pathway: selenocysteinyl-tRNA(Sec) from L-seryl-tRNA(Sec) (archaeal/eukaryal route)
Step 2 of 2: O-phospho-L-seryl-tRNA(Sec):L-selenocysteinyl-tRNA synthase (EC 2.9.1.2). Genes: TRIADDRAFT_50605 (B3S364)
  O-phospho-L-seryl-tRNA(Sec) + selenophosphate + H2O = L-selenocysteinyl-tRNA(Sec) + 2 phosphate [RHEA:25041]

Pathway: selenocysteinyl-tRNA(Sec) biosynthesis (aminoacyl-trna biosynthesis) in Trichoplax adhaerens.
